MapMan bin: Protein homeostasis > protein quality control > ER Quality Control (ERQC) machinery > calnexin/calreticulin chaperone system > alpha-1,2 exomannosidase (MNL)
Species: Chara braunii
Database: MapMan bin assignment (PLAZA 5.0)
Identifier: 19.1.1.1.4
Parent bin: Protein homeostasis > protein quality control > ER Quality Control (ERQC) machinery > calnexin/calreticulin chaperone system

Genes assigned to this bin (1):
- CBR_g23002
